# Phytohormone action > jasmonic acid > biosynthesis > acyl-CoA thioesterase (ACH)

Organism: Brassica rapa
Source: MapMan bin assignment (PLAZA 5.0)

Genes assigned to this bin (3):
- BraA10t42310Z
- BraA03t12385Z
- BraA02t07405Z

Identifier: 11.7.1.9
Parent bin: Phytohormone action > jasmonic acid > biosynthesis
